Betalain biosynthesis in Pediculus humanus subsp. corporis
Subsystem of Path2Models BMID000000141466, a genome-scale metabolic model of Pediculus humanus subsp. corporis. It holds 2 reactions and 3 genes.
The model assigns no subsystems; reactions are grouped by the KEGG pathway of their KEGG reaction, so a group may be only a fragment of its pathway. Arrows are two-way because the pipeline did not curate directions.

1. 1,2-Benzenediol:oxygen oxidoreductase (MNXR55970_i), EC 1.10.3.1, 1.14.18.1
   dioxygen + 2 L-tyrosine zwitterion ⇌ 2 L-dopa zwitterion  (intracellular)
   Genes: Phum_PHUM501080

2. 3,4-Dihydroxy-L-phenylalanine carboxy-lyase (MNXR159_i), EC 4.1.1.25, 4.1.1.28
   H(+) + L-dopa zwitterion ⇌ CO(2) + dopamine  (intracellular)
   Genes: Phum_PHUM248840 or Phum_PHUM258570

Genes: Phum_PHUM248840, Phum_PHUM258570, Phum_PHUM501080